Phosphate and sulfur in Jeotgalibacillus campisalis SF 57
Subsystem of EMBL GEMs Jeotgalibacillus campisalis SF 57, a genome-scale metabolic model of Jeotgalibacillus campisalis SF 57. It holds 8 reactions and 3 genes.
The model file names no subsystems; reactions are grouped by the subsystem or pathway that their identifiers have in BiGG, VMH, KEGG or MetaCyc, so a group may be only a fragment of its pathway.

- O2 + Ethanesulfonate + Flavin mononucleotide reduced → Acetaldehyde + FMN + H+ + H2O + Sulfite in the cytosol. FMN dependent monooxygenase  ethanesulfonate, encoded by WP_052476941.1.
- 4 H+ + 3 NADPH + Sulfite → 3 H2O + Hydrogen sulfide + 3 NADP+ in the cytosol. Sulfite reductase  NADPH2 (EC 1.8.1.2), encoded by WP_041056621.1 or WP_052476855.1.
- Methanesulfonate + O2 + Flavin mononucleotide reduced → Formaldehyde + FMN + H+ + H2O + Sulfite in the cytosol. FmnRD dependent monooxygenase  methanesulfonate, encoded by WP_052476941.1.
- O2 + Butanesulfonate + Flavin mononucleotide reduced → Butanal + FMN + H+ + H2O + Sulfite in the cytosol. FMN dependent monooxygenase  butanesulfonate, encoded by WP_052476941.1.
- O2 + Flavin mononucleotide reduced + Hexanesulfonate → FMN + H+ + H2O + Sulfite + Hexanal in the cytosol. FMN dependent monooxygenase  hexanesulfonate, encoded by WP_052476941.1.
- O2 + Taurine + Flavin mononucleotide reduced → FMN + H+ + H2O + Sulfite + Aminoacetaldehyde in the cytosol. FMN dependent monooxygenase  taurine, encoded by WP_052476941.1.
- O2 + Flavin mononucleotide reduced + Sulfoacetate → FMN + Glyoxylate + H+ + H2O + Sulfite in the cytosol. FMN dependent monooxygenase  sulfoacetate, encoded by WP_052476941.1.
- O2 + Flavin mononucleotide reduced + Isethionate → FMN + Glycolaldehyde + H+ + H2O + Sulfite in the cytosol. FMN dependent monooxygenase  isethionate, encoded by WP_052476941.1.

Genes: WP_052476941.1, WP_041056621.1, WP_052476855.1